Quinolate metabolism in Macaca fascicularis

Class: Secondary metabolite metabolism. Proteins placed by automatic annotation (unreviewed entries).

Member: aminocarboxymuconate-semialdehyde decarboxylase (EC 4.1.1.45). Genes: ENSMFAG00000001001.2 (G7PN37)
  (2Z,4Z)-2-amino-3-carboxymuconate 6-semialdehyde + H(+) = 2-aminomuconate 6-semialdehyde + CO2 [RHEA:16557]
